A KEGG organism pathway
Organism: Mycobacterium burgundiense (Prokaryotes > Bacteria > Actinomycetota > Mycolicibacterium)
Genes are placed on KEGG's reference pathway by orthology. The organism may not use every step.
Only part of this genome's gene assignments is listed here.

## Reactions
* 2-Oxo-3-hydroxy-4-phosphobutanoate <=> O-Phospho-4-hydroxy-L-threonine. O-Phospho-4-hydroxy-L-threonine + 2-Oxoglutarate <=> 2-Oxo-3-hydroxy-4-phosphobutanoate + L-Glutamate (R05085, EC 2.6.1.52). Catalysed by phosphoserine aminotransferase: serC (MU0053_000718).
* Pyridoxine phosphate => Pyridoxal phosphate. Pyridoxine phosphate + Oxygen <=> Hydrogen peroxide + Pyridoxal phosphate (R00278, EC 1.4.3.5). Catalysed by pyridoxamine 5'-phosphate oxidase: pdxH (MU0053_000723).
* D-Ribose 5-phosphate + D-Glyceraldehyde 3-phosphate + L-Glutamine => Pyridoxal phosphate. D-Ribose 5-phosphate + D-Glyceraldehyde 3-phosphate + L-Glutamine <=> Pyridoxal phosphate + L-Glutamate + 3 H2O + Orthophosphate (R10089, EC 4.3.3.6). Catalysed by pyridoxal 5'-phosphate synthase pdxS subunit: pdxS (MU0053_002868); pyridoxal 5'-phosphate synthase pdxT subunit: pdxT (MU0053_002866).
* O-Phospho-4-hydroxy-L-threonine => 4-Hydroxy-L-threonine. O-Phospho-4-hydroxy-L-threonine + H2O <=> 4-Hydroxy-L-threonine + Orthophosphate (R05086, EC 4.2.3.1). Catalysed by threonine synthase: thrC (MU0053_001284), MU0053_002403.
* Pyridoxine <=> Pyridoxal. Pyridoxine + Oxygen <=> Pyridoxal + Hydrogen peroxide (R01711, EC 1.4.3.5). Catalysed by pyridoxamine 5'-phosphate oxidase: pdxH.
* Pyridoxamine phosphate => Pyridoxal phosphate. Pyridoxamine phosphate + H2O + Oxygen <=> Pyridoxal phosphate + Ammonia + Hydrogen peroxide (R00277, EC 1.4.3.5). Catalysed by pyridoxamine 5'-phosphate oxidase: pdxH.
* Pyridoxamine <=> Pyridoxal. Pyridoxamine + H2O + Oxygen <=> Pyridoxal + Ammonia + Hydrogen peroxide (R01710, EC 1.4.3.5). Catalysed by pyridoxamine 5'-phosphate oxidase: pdxH.

Name of this pathway: Vitamin B6 metabolism - Mycobacterium burgundiense
KEGG pathway mbug00750
Class: Metabolism > Metabolism of cofactors and vitamins

## Modules complete in this genome
* Pyridoxal phosphate biosynthesis, R5P + glyceraldehyde-3P + glutamine => pyridoxal-P (M00916)
